L-kynurenine degradation in Stegodyphus mimosarum

Class: Amino-acid degradation. Proteins placed by automatic annotation (unreviewed entries).

Sub-pathway: kynurenate from L-kynurenine
Step 1 of 2: cysteine-S-conjugate beta-lyase (EC 4.4.1.13). Genes: X975_09061 (A0A087USY5)
  an S-substituted L-cysteine + H2O = a thiol + pyruvate + NH4(+) [RHEA:18121]
